Organism: Neisseria musculi. Proteins placed by automatic annotation (unreviewed entries).

Sub-pathway: AMP from IMP
Step 1 of 2: adenylosuccinate synthase (EC 6.3.4.4). Genes: purA (H7A79_0809, A0A7H1MAL1)
  IMP + L-aspartate + GTP = N(6)-(1,2-dicarboxyethyl)-AMP + GDP + phosphate + 2 H(+) [RHEA:15753]

Pathway: AMP biosynthesis via de novo pathway (purine metabolism) in Neisseria musculi.
